A KEGG organism pathway
Organism: Vagococcus penaei (Prokaryotes > Bacteria > Bacilli > Vagococcus)
Derived from the reference map by orthology, which does not show that the pathway is active here.

## Genes
* BW732_06540: NADH dehydrogenase [K03885; EC 1.6.5.9]
* BW732_07685: FAD-dependent oxidoreductase [K03885; EC 1.6.5.9]
* BW732_05240: cytochrome ubiquinol oxidase subunit I [K00425; EC 7.1.1.7]
* BW732_05235: cytochrome d ubiquinol oxidase subunit II [K00426; EC 7.1.1.7]
* BW732_03090: F0F1 ATP synthase subunit alpha [K02111; EC 7.1.2.2, 7.2.2.1]
* BW732_03080: F0F1 ATP synthase subunit beta [K02112; EC 7.1.2.2, 7.2.2.1]
* BW732_03085: F0F1 ATP synthase subunit gamma [K02115]
* BW732_03095: hypothetical protein [K02113]
* BW732_03075: F0F1 ATP synthase subunit epsilon [K02114]
* BW732_03110: F0F1 ATP synthase subunit A [K02108]
* BW732_03100: ATP synthase F0 subunit B [K02109]
* BW732_03105: F0F1 ATP synthase subunit C [K02110]
* BW732_00395: manganese-dependent inorganic pyrophosphatase [K15986; EC 3.6.1.1]

The pathway described above: Oxidative phosphorylation - Vagococcus penaei
KEGG pathway vpi00190
Class: Metabolism > Energy metabolism

## Modules complete in this genome
* F-type ATPase, prokaryotes and chloroplasts (M00157)
